Organism: Punica granatum
Source: MapMan bin assignment (PLAZA 5.0)

Genes assigned to this bin (1):
- PGR083G1417

MapMan bin: Protein translocation > mitochondrion > outer mitochondrion membrane TOM translocation system > component Tom5
Identifier: 23.2.1.1
Parent bin: Protein translocation > mitochondrion > outer mitochondrion membrane TOM translocation system
